Organism: Rattus norvegicus (translated from human by orthology)
Evidence: text mining, prediction, high-throughput screens or automatic expansion of pathway diagrams; not curated as such by hand

Text-mined or predicted regulation:
Cebpb (CCAAT/enhancer-binding protein beta) induces transcription of [this gene product] [ExTRI, GEREDB, RegNetwork, TRED, DoRothEA confidence D; PMID 16735029, 16908841, 16959612, 19014341, 21098707, 21122806, 9199295, 9726249]
Nfic induces transcription of [this gene product] [GEREDB; PMID 15047811, 8939900]
Nr3c2 induces transcription of [this gene product] [GEREDB; PMID 18036328, 20438710]
Nr4a3 (Nuclear receptor subfamily 4 group A member 3) represses transcription of [this gene product] [ExTRI, GEREDB; PMID 12810687, 17941092]
Tgfb1i1 induces transcription of [this gene product] [ExTRI; PMID 20818421, 21984848]
A0A8I6GKJ4 induces transcription of [this gene product] [GEREDB; PMID 16759280]
Etv4 induces transcription of [this gene product] [GEREDB; PMID 11469472]
Foxc2 (Forkhead box protein C2) induces transcription of [this gene product] [GEREDB; PMID 16456100]
Gtf2i induces transcription of [this gene product] [ExTRI; PMID 16055724]
Hr induces transcription of [this gene product] [ExTRI; PMID 16839530]
Htatip2 induces transcription of [this gene product] [ExTRI; PMID 19423615]
Klf2 (Krueppel-like factor 2) represses transcription of [this gene product] [GEREDB; PMID 17194892]
Nr3c1 represses transcription of [this gene product] [GEREDB; PMID 12902338]
Sp3 induces transcription of [this gene product] [GEREDB, RegNetwork, TRED, DoRothEA confidence D; PMID 20519498]
Ssrp1 (FACT complex subunit SSRP1) induces transcription of [this gene product] [ExTRI; PMID 12234285]
Zfp263 regulates transcription of [this gene product] [ENCODE-proximal, PAZAR, DoRothEA confidence D; PMID 19887448]
Transcription factors without a cited paper, each regulates transcription of [this gene product]: A0A8I5ZMQ8 [ENCODE-proximal, PAZAR, DoRothEA confidence D]; A6K6Z2, Gata3 [IntAct, DoRothEA confidence D]; A6KC47 [ARACNe-GTEx, IntAct, DoRothEA confidence D]; Zbtb7a [ENCODE-proximal]

Target: Tgfb1
Identifier: P17246
Protein name: Transforming growth factor beta-1 proprotein